A KEGG organism pathway
Organism: Rhinolophus ferrumequinum (greater horseshoe bat) (Eukaryotes > Animals > Mammals > Chiroptera)
Projected from a reference pathway through KEGG orthologs, so not all of it need apply to this organism.

Interactions and regulation (reference wiring, genes placed by orthology)
* HIF1A induces expression of CD274.
* EGF activates EGFR.
* EGFR activates HRAS group (HRAS, KRAS, NRAS, 117013636 [HRAS]) and PIK3CD group (PIK3CD, PIK3CA, PIK3CB, PIK3R3, PIK3R1, PIK3R2).
* PIK3CD group activates Phosphatidylinositol-3,4,5-trisphosphate.
* Phosphatidylinositol-3,4,5-trisphosphate activates AKT3/AKT2/AKT1.
* AKT3/AKT2/AKT1 activates CHUK/IKBKB/IKBKG by phosphorylation.
* AKT3/AKT2/AKT1 indirectly activates MTOR.
* MTOR activates RPS6KB1/RPS6KB2 by phosphorylation.
* CHUK/IKBKB/IKBKG phosphorylates NFKBIB/NFKBIA/NFKBIE.
* NFKBIB/NFKBIA/NFKBIE dissociates from NFKB1/RELA.
* NFKB1/RELA induces expression of CD274.
* HRAS group activates RAF1.
* RAF1 activates MAP2K1/MAP2K2 by phosphorylation.
* MAP2K1/MAP2K2 activates MAPK1 by phosphorylation.
* MAPK1 activates FOS/JUN.
* FOS/JUN induces expression of CD274.
* EML4 activates HRAS group and PIK3CD group.
* PTEN has lost its interaction with Phosphatidylinositol-3,4,5-trisphosphate.
* IFNG activates IFNGR1/IFNGR2.
* IFNGR1/IFNGR2 activates HRAS group, PIK3CD group and JAK1/JAK2.
* JAK1/JAK2 activates STAT1/STAT3 by phosphorylation.
* STAT1/STAT3 induces expression of CD274.
* TLR2/TLR4/117037242 [TLR9] activates the complex of MYD88 + TIRAP and the complex of TICAM1 + TICAM2.
* The complex of MYD88 + TIRAP indirectly activates TRAF6.
* TRAF6 indirectly activates MAP2K1/MAP2K2.
* MAPK1 activates NFATC1/NFATC2/NFATC3.
* NFATC1/NFATC2/NFATC3 induces expression of CD274.
* The complex of TICAM1 + TICAM2 indirectly activates CHUK/IKBKB/IKBKG.
* NFKB1/RELA dissociates from NFKBIB/NFKBIA/NFKBIE.
* CD274 activates PDCD1.
* PDCD1 binds PTPN6/PTPN11/117026506 [PTPN11].
* PTPN6/PTPN11/117026506 [PTPN11] indirectly induces expression of BATF3/BATF2/BATF.
* PTPN6/PTPN11/117026506 [PTPN11] indirectly inhibits CSNK2A2/CSNK2A1/CSNK2B.
* PTPN6/PTPN11/117026506 [PTPN11] inhibits PRKCQ.
* PTPN6/PTPN11/117026506 [PTPN11] inhibits PIK3CD group, 117019310 [ZAP70] and MAPK1 by dephosphorylation.
* CSNK2A2/CSNK2A1/CSNK2B inhibits PTEN.
* PTEN inhibits Phosphatidylinositol-3,4,5-trisphosphate by dephosphorylation.
* 117019310 [ZAP70] activates LAT by phosphorylation.
* LAT binds PLCG1.
* PLCG1 activates D-myo-Inositol 1,4,5-trisphosphate and Diacylglycerol.
* Diacylglycerol activates RASGRP1.
* RASGRP1 activates HRAS group.
* MAPK1 activates FOS/JUN by phosphorylation.
* AKT3/AKT2/AKT1 activates JUN.
* JUN activates FOS/JUN.
* PRKCQ activates NFKB1/RELA.
* CD4 binds LCK.
* LCK activates 117019310 [ZAP70] by phosphorylation.
* The complex of 117017992 [TRBV] + CD247 indirectly activates PIK3CD group.
* The complex of 117017992 [TRBV] + CD247 activates MAP3K3.
* MAP3K3 activates MAP2K3/117018399 [MAP2K3] and MAP2K6 by phosphorylation.
* MAP2K6 activates MAPK13 group (MAPK13, MAPK11, MAPK12, MAPK14) by phosphorylation.
* MAP2K3/117018399 [MAP2K3] activates MAPK13 group by phosphorylation.
* Calcium cation activates PPP3CB group (PPP3CB, PPP3CA, PPP3CC, PPP3R2, PPP3R1) and RASGRP1.
* PPP3CB group activates NFATC2/NFATC1/NFATC3 by dephosphorylation.
* CD28 activates PIK3CD group and PRKCQ.

Genes
* HIF1A (117023595): hypoxia-inducible factor 1-alpha [K08268]
* EGF (117021897): pro-epidermal growth factor isoform X1 [K04357]
* EGFR (117012187): epidermal growth factor receptor isoform X1 [K04361; EC 2.7.10.1]
* 117013636: GTPase HRas-like [K02833]
* HRAS (117029835): LOW QUALITY PROTEIN: GTPase HRas [K02833]
* KRAS (117028978): GTPase KRas isoform X1 [K07827]
* NRAS (117014672): GTPase NRas [K07828]
* RAF1 (117037259): RAF proto-oncogene serine/threonine-protein kinase isoform X1 [K04366; EC 2.7.11.1]
* MAP2K1 (117022968): dual specificity mitogen-activated protein kinase kinase 1 [K04368; EC 2.7.12.2]
* MAP2K2 (117037633): dual specificity mitogen-activated protein kinase kinase 2 [K04369; EC 2.7.12.2]
* MAPK1 (117017296): mitogen-activated protein kinase 1 [K04371; EC 2.7.11.24]
* FOS (117024158): proto-oncogene c-Fos [K04379]
* JUN (117027175): transcription factor AP-1 [K04448]
* EML4 (117032945): echinoderm microtubule-associated protein-like 4 isoform X1 [K15420]
* PIK3R3 (117027160): phosphoinositide-3-kinase regulatory subunit alpha/beta/delta [K02649]
* PIK3R1 (117024531): phosphatidylinositol 3-kinase regulatory subunit alpha isoform X1 [K02649]
* PIK3R2 (117038261): phosphatidylinositol 3-kinase regulatory subunit beta isoform X1 [K02649]
* PIK3CD (117027443): phosphatidylinositol 4,5-bisphosphate 3-kinase catalytic subunit delta isoform isoform X1 [K00922; EC 2.7.1.153]
* PIK3CA (117035064): phosphatidylinositol 4,5-bisphosphate 3-kinase catalytic subunit alpha isoform [K00922; EC 2.7.1.153]
* PIK3CB (117037029): phosphatidylinositol 4,5-bisphosphate 3-kinase catalytic subunit beta isoform [K00922; EC 2.7.1.153]
* PTEN (117035771): phosphatidylinositol 3,4,5-trisphosphate 3-phosphatase and dual-specificity protein phosphatase PTEN isoform X1 [K01110; EC 3.1.3.16, 3.1.3.48, 3.1.3.67]
* AKT3 (117018458): RAC-gamma serine/threonine-protein kinase isoform X1 [K04456; EC 2.7.11.1]
* AKT2 (117035083): RAC-beta serine/threonine-protein kinase [K04456; EC 2.7.11.1]
* AKT1 (117023560): RAC-alpha serine/threonine-protein kinase isoform X1 [K04456; EC 2.7.11.1]
* MTOR (117026614): serine/threonine-protein kinase mTOR [K07203; EC 2.7.11.1]
* RPS6KB1 (117013759): ribosomal protein S6 kinase beta-1 isoform X1 [K04688; EC 2.7.11.1]
* RPS6KB2 (117029822): ribosomal protein S6 kinase beta-2 isoform X1 [K04688; EC 2.7.11.1]
* CHUK (117036177): inhibitor of nuclear factor kappa-B kinase subunit alpha isoform X1 [K04467; EC 2.7.11.10]
* IKBKB (117021384): inhibitor of nuclear factor kappa-B kinase subunit beta isoform X1 [K07209; EC 2.7.11.10]
* IKBKG (117020791): NF-kappa-B essential modulator isoform X1 [K07210]
* NFKBIA (117024116): NF-kappa-B inhibitor alpha [K04734]
* NFKBIB (117034494): NF-kappa-B inhibitor beta [K02581]
* NFKBIE (117020854): NF-kappa-B inhibitor epsilon [K05872]
* NFKB1 (117022439): nuclear factor NF-kappa-B p105 subunit isoform X1 [K02580]
* RELA (117030742): transcription factor p65 isoform X1 [K04735]
* IFNG (117029185): interferon gamma [K04687]
* IFNGR1 (117020615): interferon gamma receptor 1 [K05132]
* IFNGR2 (117036042): interferon gamma receptor 2 [K05133]
* JAK1 (117026596): tyrosine-protein kinase JAK1 [K11217; EC 2.7.10.2]
* JAK2 (117031937): tyrosine-protein kinase JAK2 [K04447; EC 2.7.10.2]
* STAT1 (117025725): signal transducer and activator of transcription 1-alpha/beta [K11220]
* STAT3 (117013100): signal transducer and activator of transcription 3 isoform X1 [K04692]
* TLR2 (117037546): toll-like receptor 2 [K10159]
* TLR4 (117032253): toll-like receptor 4 [K10160]
* 117037242: toll-like receptor 9 isoform X1 [K10161]
* TIRAP (117017715): toll/interleukin-1 receptor domain-containing adapter protein isoform X1 [K05403]
* MYD88 (117036629): myeloid differentiation primary response protein MyD88 isoform X1 [K04729]
* TRAF6 (117030261): TNF receptor-associated factor 6 [K03175; EC 2.3.2.27]
* NFATC1 (117011750): nuclear factor of activated T-cells, cytoplasmic 1 isoform X1 [K04446]
* NFATC2 (117016044): nuclear factor of activated T-cells, cytoplasmic 2 isoform X1 [K17332]
* NFATC3 (117035268): nuclear factor of activated T-cells, cytoplasmic 3 isoform X1 [K17333]
* TICAM1 (117037587): TIR domain-containing adapter molecule 1 [K05842]
* TICAM2 (117024760): TIR domain-containing adapter molecule 2-like [K05409]
* CD274 (117032458): programmed cell death 1 ligand 1 isoform X1 [K06745]
* PDCD1 (117025963): programmed cell death protein 1 isoform X1 [K06744]
* PTPN6 (117028744): LOW QUALITY PROTEIN: tyrosine-protein phosphatase non-receptor type 6 [K05697; EC 3.1.3.48]
* PTPN11 (117017450): tyrosine-protein phosphatase non-receptor type 11 isoform X1 [K07293; EC 3.1.3.48]
* 117026506: tyrosine-protein phosphatase non-receptor type 11-like [K07293; EC 3.1.3.48]
* BATF3 (117014341): basic leucine zipper transcriptional factor ATF-like 3 isoform X1 [K09034]
* BATF2 (117029859): basic leucine zipper transcriptional factor ATF-like 2 isoform X1 [K09034]
* BATF (117022902): basic leucine zipper transcriptional factor ATF-like [K09034]
* CSNK2A2 (117034484): casein kinase II subunit alpha' isoform X1 [K03097; EC 2.7.11.1]
* CSNK2A1 (117015854): casein kinase II subunit alpha [K03097; EC 2.7.11.1]
* CSNK2B (117019755): casein kinase II subunit beta [K03115]
* CD4 (117028935): T-cell surface glycoprotein CD4 [K06454]
* LCK (117027840): tyrosine-protein kinase Lck [K05856; EC 2.7.10.2]
* CD3E (117030447): T-cell surface glycoprotein CD3 epsilon chain [K06451]
* CD3G (117029892): T-cell surface glycoprotein CD3 gamma chain [K06452]
* 117017992: T-cell receptor beta chain V region [K10785]
* CD247 (117014428): T-cell surface glycoprotein CD3 zeta chain isoform X1 [K06453]
* CD3D (117029810): T-cell surface glycoprotein CD3 delta chain [K06450]
* 117019310: tyrosine-protein kinase ZAP-70 isoform X1 [K07360; EC 2.7.10.2]
* MAP3K3 (117013390): mitogen-activated protein kinase kinase kinase 3 isoform X1 [K04421; EC 2.7.11.25]
* 117018399: dual specificity mitogen-activated protein kinase kinase 3 [K04432; EC 2.7.12.2]
* MAP2K3 (117013305): dual specificity mitogen-activated protein kinase kinase 3 isoform X1 [K04432; EC 2.7.12.2]
* MAP2K6 (117013904): dual specificity mitogen-activated protein kinase kinase 6 isoform X1 [K04433; EC 2.7.12.2]
* MAPK13 (117020595): mitogen-activated protein kinase 13 [K04441; EC 2.7.11.24]
* MAPK11 (117029085): mitogen-activated protein kinase 11 isoform X1 [K04441; EC 2.7.11.24]
* MAPK12 (117029232): mitogen-activated protein kinase 12 isoform X1 [K04441; EC 2.7.11.24]
* MAPK14 (117016461): mitogen-activated protein kinase 14 isoform X1 [K04441; EC 2.7.11.24]
* LAT (117019393): linker for activation of T-cells family member 1 isoform X1 [K07362]
* PLCG1 (117015909): 1-phosphatidylinositol 4,5-bisphosphate phosphodiesterase gamma-1 isoform X1 [K01116; EC 3.1.4.11]
* PPP3CB (117035970): LOW QUALITY PROTEIN: serine/threonine-protein phosphatase 2B catalytic subunit beta isoform [K04348; EC 3.1.3.16]
* PPP3CA (117022051): serine/threonine-protein phosphatase 2B catalytic subunit alpha isoform isoform X1 [K04348; EC 3.1.3.16]
* PPP3CC (117037738): serine/threonine-protein phosphatase 2B catalytic subunit gamma isoform isoform X1 [K04348; EC 3.1.3.16]
* PPP3R2 (117032505): calcineurin subunit B type 2 [K06268]
* PPP3R1 (117033213): calcineurin subunit B type 1 isoform X1 [K06268]
* RASGRP1 (117023358): RAS guanyl-releasing protein 1 [K04350]
* CD28 (117026063): T-cell-specific surface glycoprotein CD28 [K06470]
* PRKCQ (117019234): protein kinase C theta type isoform X1 [K18052; EC 2.7.11.13]

Compounds on the reference map, across all species
Calcium cation; Diacylglycerol; D-myo-Inositol 1,4,5-trisphosphate; Phosphatidylinositol-3,4,5-trisphosphate

Name of this pathway: PD-L1 expression and PD-1 checkpoint pathway in cancer - Rhinolophus ferrumequinum (greater horseshoe bat)
KEGG pathway rfq05235
Class: Human Diseases > Cancer: overview

Programmed cell death 1 (PD1) and its ligand (PDL1) are key regulatory physiological immune checkpoints that maintain self-tolerance in the organism by regulating the degree of activation of T and B  cells amongst other immune cell types. In solid tumors, the PD-1/PD-L1 inhibitory pathway can be (mis-)used to silence the immune system by increasing the expression of PD-L1 on the tumor cell surface. Up-regulation of PD-L1 is caused by activation of pro-survival pathways MAPK and PI3K/Akt as well as transcriptional factors HIF-1, STAT3 and NF-kappa B. The MAPK and PI3K signalling pathways are activated by gene mutations and growth factors. PD-L1 on tumor cells may then engage the PD-1 receptors resulting in suppression of T-cell mediated immune response. Therapeutic antibodies blocking the PD-1/PD-L1 pathway by targeting PD-L1 or PD-1 are highly effective in rescuing T cell anti-tumor effector functions.

Related pathways
* MAPK signaling pathway; Calcium signaling pathway; HIF-1 signaling pathway; PI3K-Akt signaling pathway; Cell adhesion molecules; Toll-like receptor signaling pathway; T cell receptor signaling pathway
